# C1qc
Organism: Mus musculus (translated from human by orthology)
Evidence: text mining, prediction, high-throughput screens or automatic expansion of pathway diagrams; not curated as such by hand
Identifier: Q02105
Protein name: Complement C1q subcomponent subunit C

Text-mined or predicted regulation:
Transcription factors without a cited paper, each regulates transcription of C1qc: Ctcf, Egr1, Prdm14 [PAZAR, DoRothEA confidence D]